# Solute transport > carrier-mediated transport > APC superfamily > AAAP family > auxin transporter (AUX/LAX)

Organism: Lolium perenne
Source: MapMan bin assignment (PLAZA 5.0)

Genes assigned to this bin (5):
- V3.Lp_chr1_0G16008
- V3.Lp_chr1_0G6582
- V3.Lp_chr3_0G20956
- V3.Lp_chr4_0G12060
- V3.Lp_chr4_0G23490

Identifier: 24.2.3.4.5
Parent bin: Solute transport > carrier-mediated transport > APC superfamily > AAAP family
